AGORA2 Weissella cibaria KACC 11862: Transport, extracellular (part 2 of 2)
Organism: Weissella cibaria KACC 11862
153 reactions and 129 genes.

reaction | equation | compartment | EC | gene rule | PMID
Glycyl-L-proline transport via ABC system | ATP [cytosol] + Glycylproline [extracellular space] + H2O [cytosol] => ADP [cytosol] + Glycylproline [cytosol] + H+ [cytosol] + phosphate [cytosol] | several | - | (g.28337.CDS.2065 or g.28337.CDS.384 or g.28337.CDS.109) or (g.28337.CDS.2035 or g.28337.CDS.129 or g.28337.CDS.466) or (g.28337.CDS.2016 or g.28337.CDS.363) or (g.28337.CDS.148 or g.28337.CDS.1628 or g.28337.CDS.150 or g.28337.CDS.1753 or g.28337.CDS.655 or g.28337.CDS.2010) | -
Glycyl-L-tyrosine transport via ABC system | ATP [cytosol] + Glycyl-L-tyrosine [extracellular space] + H2O [cytosol] => ADP [cytosol] + Glycyl-L-tyrosine [cytosol] + H+ [cytosol] + phosphate [cytosol] | several | - | (g.28337.CDS.2065 or g.28337.CDS.384 or g.28337.CDS.109) or (g.28337.CDS.129 or g.28337.CDS.466 or g.28337.CDS.2035) or (g.28337.CDS.2016 or g.28337.CDS.363) or (g.28337.CDS.655 or g.28337.CDS.2010 or g.28337.CDS.1753 or g.28337.CDS.148 or g.28337.CDS.150 or g.28337.CDS.1628) | -
Glycine Reversible Transport via Proton Symport | Glycine [extracellular space] + H+ [extracellular space] <=> Glycine [cytosol] + H+ [cytosol] | several | - | 911104.3.1267_7.peg or 911104.3.1754_7.peg or 911104.3.573_7.peg | -
H2O Transport via Diffusion | H2O [extracellular space] <=> H2O [cytosol] | several | - | - | -
Heme transport via ABC system | ATP [cytosol] + H2O [cytosol] + Protoheme [extracellular space] => ADP [cytosol] + H+ [cytosol] + Protoheme [cytosol] + phosphate [cytosol] | several | 3.6.3.41 | - | -
hexanesulfonate transport via ABC system | ATP [cytosol] + H2O [cytosol] + hexanesulfonate [extracellular space] => ADP [cytosol] + H+ [cytosol] + hexanesulfonate [cytosol] + phosphate [cytosol] | several | - | g.28337.CDS.566 and g.28337.CDS.666 and g.28337.CDS.793 | -
Mercury (Hg+2) ABC transporter | ATP [cytosol] + H2O [cytosol] + Hg2+ [cytosol] => ADP [cytosol] + H+ [cytosol] + Hg2+ [extracellular space] + phosphate [cytosol] | several | - | g.28337.CDS.501 or g.28337.CDS.2040 | -
Hydroxymethylpyrimidine transport via ABC | 4-Amino-5-hydroxymethyl-2-methylpyrimidine [extracellular space] + ATP [cytosol] + H2O [cytosol] => 4-Amino-5-hydroxymethyl-2-methylpyrimidine [cytosol] + ADP [cytosol] + H+ [cytosol] + phosphate [cytosol] | several | - | 911104.3.345_28.peg or 911104.3.346_29.peg or 911104.3.347_26.peg | -
Hypoxanthine Transport | Hypoxanthine [extracellular space] <=> Hypoxanthine [cytosol] | several | - | g.28337.CDS.748 or g.28337.CDS.12 or g.28337.CDS.1549 | -
L-isoleucine reversible transport via proton symport | H+ [extracellular space] + L-isoleucine [extracellular space] <=> H+ [cytosol] + L-isoleucine [cytosol] | several | - | - | -
isethionate transport via ABC system | ATP [cytosol] + H2O [cytosol] + Isethionic acid [extracellular space] => ADP [cytosol] + H+ [cytosol] + Isethionic acid [cytosol] + phosphate [cytosol] | several | - | g.28337.CDS.793 and g.28337.CDS.666 and g.28337.CDS.566 | -
Lactulose transport via proton symport | H+ [extracellular space] + Lactulose [extracellular space] <=> H+ [cytosol] + Lactulose [cytosol] | several | - | - | -
Lactose transport via proton symport | H+ [extracellular space] + Lactose [extracellular space] <=> H+ [cytosol] + Lactose [cytosol] | several | - | g.28337.CDS.1960 | -
L-cysteate transport via ABC system | L-cysteate(1-) [extracellular space] + ATP [cytosol] + H2O [cytosol] => L-cysteate(1-) [cytosol] + ADP [cytosol] + H+ [cytosol] + phosphate [cytosol] | several | - | g.28337.CDS.793 and g.28337.CDS.666 and g.28337.CDS.566 | -
L-leucine reversible transport via proton symport | H+ [extracellular space] + L-leucine [extracellular space] <=> H+ [cytosol] + L-leucine [cytosol] | several | - | - | -
L-Lactate Reversible Transport via Proton Symport | H+ [extracellular space] + L-lactate [extracellular space] <=> H+ [cytosol] + L-lactate [cytosol] | several | - | g.28337.CDS.2031 | -
na1[c]/malate symporter | L-malate [extracellular space] + Sodium [extracellular space] <=> L-malate [cytosol] + Sodium [cytosol] | several | - | g.28337.CDS.635 | -
maltose transport via ABC system | ATP [cytosol] + H2O [cytosol] + Maltose [extracellular space] => ADP [cytosol] + H+ [cytosol] + Maltose [cytosol] + phosphate [cytosol] | several | 3.6.3.19 | - | -
maltose transport via PEP:Pyr PTS | Maltose [extracellular space] + Phosphoenolpyruvate [cytosol] => Maltose 6-phosphate [cytosol] + Pyruvate [cytosol] | several | - | unknown gene and g.28337.CDS.51 and unknown gene and g.28337.CDS.539 | -
L malate transport in via proton symport | H+ [extracellular space] + L-malate [extracellular space] => H+ [cytosol] + L-malate [cytosol] | several | - | g.28337.CDS.635 | -
mannose transport via ABC transporter | ATP [cytosol] + H2O [cytosol] + D-Mannose [extracellular space] => ADP [cytosol] + H+ [cytosol] + D-Mannose [cytosol] + phosphate [cytosol] | several | - | - | -
D-mannose transport via PEP:Pyr PTS | D-Mannose [extracellular space] + Phosphoenolpyruvate [cytosol] => D-Mannose 6-phosphate [cytosol] + Pyruvate [cytosol] | several | - | g.28337.CDS.877 or (g.28337.CDS.539 and g.28337.CDS.416 and g.28337.CDS.51 and g.28337.CDS.526 and g.28337.CDS.416) | -
L-methionyl-L-alanine transport via ABC system | ATP [cytosol] + H2O [cytosol] + L-methionyl-L-alanine [extracellular space] => ADP [cytosol] + H+ [cytosol] + L-methionyl-L-alanine [cytosol] + phosphate [cytosol] | several | - | (g.28337.CDS.384 or g.28337.CDS.109 or g.28337.CDS.2065) or (g.28337.CDS.466 or g.28337.CDS.129 or g.28337.CDS.2035) or (g.28337.CDS.363 or g.28337.CDS.2016) or (g.28337.CDS.1628 or g.28337.CDS.150 or g.28337.CDS.148 or g.28337.CDS.1753 or g.28337.CDS.2010 or g.28337.CDS.655) | -
D-methionine transport via ABC system | ATP [cytosol] + H2O [cytosol] + D-Methionine [extracellular space] => ADP [cytosol] + H+ [cytosol] + D-Methionine [cytosol] + phosphate [cytosol] | several | - | (g.28337.CDS.519 or g.28337.CDS.1853 or g.28337.CDS.166 or g.28337.CDS.358 or g.28337.CDS.315 or g.28337.CDS.79) and g.28337.CDS.230 and unknown gene | -
L-methionine S-oxide transport via ABC system | ATP [cytosol] + H2O [cytosol] + L-Methionine Sulfoxide [extracellular space] => ADP [cytosol] + H+ [cytosol] + L-Methionine Sulfoxide [cytosol] + phosphate [cytosol] | several | - | (g.28337.CDS.358 or g.28337.CDS.315 or g.28337.CDS.166 or g.28337.CDS.79 or g.28337.CDS.519 or g.28337.CDS.1853) and g.28337.CDS.230 and unknown gene | -
L-methionine R-oxide transport via ABC system | ATP [cytosol] + H2O [cytosol] + L-methionine-R-sulfoxide [extracellular space] => ADP [cytosol] + H+ [cytosol] + L-methionine-R-sulfoxide [cytosol] + phosphate [cytosol] | several | - | unknown gene and g.28337.CDS.230 and (g.28337.CDS.79 or g.28337.CDS.358 or g.28337.CDS.315 or g.28337.CDS.166 or g.28337.CDS.1853 or g.28337.CDS.519) | -
L-methionine transport via ABC system | ATP [cytosol] + H2O [cytosol] + L-methionine [extracellular space] => ADP [cytosol] + H+ [cytosol] + L-methionine [cytosol] + phosphate [cytosol] | several | - | 911104.3.1236_26.peg or 911104.3.1505_25.peg or 911104.3.425_25.peg or 911104.3.426_25.peg or 911104.3.528_25.peg or 911104.3.891_24.peg or 911104.3.892_23.peg or 911104.3.893_25.peg or 911104.3.909_25.peg | -
mannitol transport via PEP:Pyr PTS | D-Mannitol [extracellular space] + Phosphoenolpyruvate [cytosol] => D-Mannitol 1-phosphate [cytosol] + Pyruvate [cytosol] | several | - | unknown gene and g.28337.CDS.51 and unknown gene and g.28337.CDS.539 and unknown gene | -
manganese transport via ABC system | ATP [cytosol] + H2O [cytosol] + Mn2+ [extracellular space] => ADP [cytosol] + H+ [cytosol] + Mn2+ [cytosol] + phosphate [cytosol] | several | 3.6.3.35 | unknown genes and g.28337.CDS.31 and (g.28337.CDS.160 or g.28337.CDS.873) | -
manganese transport in via proton symport | H+ [extracellular space] + Mn2+ [extracellular space] => H+ [cytosol] + Mn2+ [cytosol] | several | - | g.28337.CDS.799 or g.28337.CDS.992 | -
MOPS transport via ABC system | ATP [cytosol] + H2O [cytosol] + 3-(n-Morpholino)Propanesulfonic Acid [extracellular space] => ADP [cytosol] + H+ [cytosol] + 3-(n-Morpholino)Propanesulfonic Acid [cytosol] + phosphate [cytosol] | several | - | g.28337.CDS.566 and g.28337.CDS.666 and g.28337.CDS.793 | -
methanesulfonate transport via ABC system (periplasm) | ATP [cytosol] + H2O [cytosol] + methanesulfonate [extracellular space] => ADP [cytosol] + H+ [cytosol] + methanesulfonate [cytosol] + phosphate [cytosol] | several | - | g.28337.CDS.793 and g.28337.CDS.566 and g.28337.CDS.666 | -
sodium transport out via proton antiport | H+ [extracellular space] + Sodium [cytosol] => H+ [cytosol] + Sodium [extracellular space] | several | - | (g.28337.CDS.207 or g.28337.CDS.1193 or g.28337.CDS.123) or (unknown gene and (g.28337.CDS.1193 or g.28337.CDS.123 or g.28337.CDS.207)) | -
Transport of Ammonium ion | Ammonium [extracellular space] <=> Ammonium [cytosol] | several | 3.2.1.18 | - | -
NMN permease | NMN [extracellular space] => NMN [cytosol] | several | - | 911104.3.144_8.peg | -
O2 Transport (Diffusion) | O2 [extracellular space] <=> O2 [cytosol] | several | - | - | -
Octadecanoate transport via proton symport | H+ [extracellular space] + octadecanoate (n-C18:0) [extracellular space] => H+ [cytosol] + octadecanoate (n-C18:0) [cytosol] | several | - | - | -
Lead (Pb+2) ABC transporter | ATP [cytosol] + H2O [cytosol] + Lead [cytosol] => ADP [cytosol] + H+ [cytosol] + Lead [extracellular space] + phosphate [cytosol] | several | - | g.28337.CDS.2040 or g.28337.CDS.501 | -
L-phenylalanine reversible transport via proton symport | H+ [extracellular space] + L-phenylalanine [extracellular space] <=> H+ [cytosol] + L-phenylalanine [cytosol] | several | - | - | -
phosphate transport via ABC system | ATP [cytosol] + H2O [cytosol] + phosphate [extracellular space] => ADP [cytosol] + H+ [cytosol] + 2 phosphate [cytosol] | several | 3.6.3.27 | (g.28337.CDS.1782 or g.28337.CDS.1646) and g.28337.CDS.1331 and (g.28337.CDS.1448 or g.28337.CDS.1044) and g.28337.CDS.1263 | -
Transport of Orthophosphate | H+ [extracellular space] + phosphate [extracellular space] <=> H+ [cytosol] + phosphate [cytosol] | several | 3.2.1.18 | g.28337.CDS.1508 | -
Pantothenate transport via ECF transporter | ATP [cytosol] + H2O [cytosol] + (R)-Pantothenate [extracellular space] => ADP [cytosol] + H+ [cytosol] + phosphate [cytosol] + (R)-Pantothenate [cytosol] | several | - | 911104.3.1362.peg | -
Diphosphate export via proton symport | H+ [cytosol] + Diphosphate [cytosol] => H+ [extracellular space] + Diphosphate [extracellular space] | several | - | g.28337.CDS.1508 | -
L-proline transport via ABC system | ATP [cytosol] + H2O [cytosol] + L-proline [extracellular space] => ADP [cytosol] + H+ [cytosol] + phosphate [cytosol] + L-proline [cytosol] | several | - | g.28337.CDS.918 or g.28337.CDS.966 | -
Putrescine-ABC transport | ATP [cytosol] + H2O [cytosol] + Putrescine [extracellular space] => ADP [cytosol] + H+ [cytosol] + phosphate [cytosol] + Putrescine [cytosol] | several | 3.6.3.31 | g.28337.CDS.716 and unknown genes and g.28337.CDS.595 and g.28337.CDS.834 and g.28337.CDS.809 | -
Pyridoxamine transport via ECF transporter | ATP [cytosol] + H2O [cytosol] + Pyridoxamine [extracellular space] => ADP [cytosol] + H+ [cytosol] + phosphate [cytosol] + Pyridoxamine [cytosol] | several | - | - | -
Pyridoxine transport via ECF transporter | ATP [cytosol] + H2O [cytosol] + Pyridoxine [extracellular space] => ADP [cytosol] + H+ [cytosol] + phosphate [cytosol] + Pyridoxine [cytosol] | several | - | 911104.3.774_18.peg | -
Pyridoxal transport via ECF transporter | ATP [cytosol] + H2O [cytosol] + Pyridoxal [extracellular space] => ADP [cytosol] + H+ [cytosol] + phosphate [cytosol] + Pyridoxal [cytosol] | several | - | - | -
riboflavin transport in via proton symport reversible | H+ [extracellular space] + Riboflavin [extracellular space] <=> H+ [cytosol] + Riboflavin [cytosol] | several | - | g.28337.CDS.405 | -
Riboflavin Transport (ATP Dependent) | ATP [cytosol] + H2O [cytosol] + Riboflavin [extracellular space] => ADP [cytosol] + H+ [cytosol] + phosphate [cytosol] + Riboflavin [cytosol] | several | - | 911104.3.783.peg | -
salicin transport via PEP:Pyr PTS | Phosphoenolpyruvate [cytosol] + Salicin [extracellular space] => Pyruvate [cytosol] + Salicin 6-phosphate [cytosol] | several | - | g.28337.CDS.539 and g.28337.CDS.51 and g.28337.CDS.1860 and g.28337.CDS.1860 and g.28337.CDS.1860 | -
D sorbitol transport via PEPPyr PTS | Phosphoenolpyruvate [cytosol] + D-glucitol [extracellular space] => Pyruvate [cytosol] + D-Sorbitol 6-phosphate [cytosol] | several | - | g.28337.CDS.539 and unknown gene and g.28337.CDS.51 and unknown genes | -
L-serine reversible transport via proton symport | H+ [extracellular space] + L-serine [extracellular space] <=> H+ [cytosol] + L-serine [cytosol] | several | - | g.28337.CDS.422 or g.28337.CDS.1515 or g.28337.CDS.1688 or g.28337.CDS.1842 | -
Siroheme transport via ABC system | ATP [cytosol] + H2O [cytosol] + Siroheme [extracellular space] => ADP [cytosol] + H+ [cytosol] + phosphate [cytosol] + Siroheme [cytosol] | several | - | - | -
sulfate transport in via proton symport | H+ [extracellular space] + sulfate [extracellular space] <=> H+ [cytosol] + sulfate [cytosol] | several | - | - | -
spermidine transport via ABC system | ATP [cytosol] + H2O [cytosol] + Spermidine [extracellular space] => ADP [cytosol] + H+ [cytosol] + phosphate [cytosol] + Spermidine [cytosol] | several | 3.6.3.31 | g.28337.CDS.834 and g.28337.CDS.595 and g.28337.CDS.809 and unknown genes and g.28337.CDS.716 | -
succinate transport via proton symport | H+ [extracellular space] + Succinate [extracellular space] <=> H+ [cytosol] + Succinate [cytosol] | several | - | - | -
sucrose transport via PEP:Pyr PTS | Phosphoenolpyruvate [cytosol] + Sucrose [extracellular space] => Pyruvate [cytosol] + Sucrose 6-phosphate [cytosol] | several | 2.7.1.69 | g.28337.CDS.51 and g.28337.CDS.1578 and g.28337.CDS.1578 and g.28337.CDS.539 | -
sulfoacetate transport via ABC system | ATP [cytosol] + H2O [cytosol] + sulfoacetate [extracellular space] => ADP [cytosol] + H+ [cytosol] + phosphate [cytosol] + sulfoacetate [cytosol] | several | - | g.28337.CDS.793 and g.28337.CDS.666 and g.28337.CDS.566 | -
taurine transport via ABC system | ATP [cytosol] + H2O [cytosol] + Taurine [extracellular space] => ADP [cytosol] + H+ [cytosol] + phosphate [cytosol] + Taurine [cytosol] | several | 3.6.3.36 | g.28337.CDS.566 and g.28337.CDS.666 and g.28337.CDS.793 | -
Thiamine Transport in via Proton Antiport | H+ [cytosol] + Thiamin [extracellular space] <=> H+ [extracellular space] + Thiamin [cytosol] | several | - | g.28337.CDS.185 | -
L-threonine reversible transport via proton symport | H+ [extracellular space] + L-threonine [extracellular space] <=> H+ [cytosol] + L-threonine [cytosol] | several | - | - | -
trehalose transport via PEP:Pyr PTS | Phosphoenolpyruvate [cytosol] + Trehalose [extracellular space] => Pyruvate [cytosol] + alpha,alpha-Trehalose 6-phosphate [cytosol] | several | 2.7.1.69 | g.28337.CDS.51 and unknown gene and g.28337.CDS.539 and unknown gene | -
L-tryptophan reversible transport via proton symport | H+ [extracellular space] + L-tryptophan [extracellular space] <=> H+ [cytosol] + L-tryptophan [cytosol] | several | - | - | -
L-tyrosine reversible transport via proton symport | H+ [extracellular space] + L-tyrosine [extracellular space] <=> H+ [cytosol] + L-tyrosine [cytosol] | several | - | - | -
uracil transport in via proton symport | H+ [extracellular space] + uracil [extracellular space] => H+ [cytosol] + uracil [cytosol] | several | - | g.28337.CDS.185 or g.28337.CDS.739 | -
L-valine reversible transport via proton symport | H+ [extracellular space] + L-valine [extracellular space] <=> H+ [cytosol] + L-valine [cytosol] | several | - | - | -
xanthine transport in via proton symport | H+ [extracellular space] + Xanthine [extracellular space] <=> H+ [cytosol] + Xanthine [cytosol] | several | - | 911104.3.2019.peg | -
D-xylose transport via ABC system | ATP [cytosol] + H2O [cytosol] + aldehydo-D-xylose [extracellular space] => ADP [cytosol] + H+ [cytosol] + phosphate [cytosol] + aldehydo-D-xylose [cytosol] | several | - | - | -
D-Xylose Reversible Transport | aldehydo-D-xylose [extracellular space] <=> aldehydo-D-xylose [cytosol] | several | - | g.28337.CDS.1798 or (g.28337.CDS.1778 or g.28337.CDS.1422 or g.28337.CDS.1754) or ((g.28337.CDS.1824 or g.28337.CDS.1163 or g.28337.CDS.1395) and unknown gene) | -
Major Facilitator (Mfs) Tcdb:2.A.18.6.3 | L-glutamate [extracellular space] + Sodium [extracellular space] => L-glutamate [cytosol] + Sodium [cytosol] | several | - | g.28337.CDS.1430 | -
Y+Lat2 Utilized Transport | L-arginine [extracellular space] + Ornithine [cytosol] <=> L-arginine [cytosol] + Ornithine [extracellular space] | several | - | 911104.3.552.peg | -
Major Facilitator(MFS) TCDB:2.A.1.14.6 | Chloride [extracellular space] <=> Chloride [cytosol] | several | - | g.28337.CDS.309 | -
Copper transport via ABC system | ATP [cytosol] + Cu2+ [extracellular space] + H2O [cytosol] => ADP [cytosol] + Cu2+ [cytosol] + H+ [cytosol] + phosphate [cytosol] | several | 3.6.3.4 | g.28337.CDS.501 or g.28337.CDS.2040 | -
Copper export via ATPase | ATP [cytosol] + Cu2+ [cytosol] + H2O [cytosol] => ADP [cytosol] + Cu2+ [extracellular space] + H+ [cytosol] + phosphate [cytosol] | several | 3.6.3, 3.6.3.4 | g.28337.CDS.501 or g.28337.CDS.2040 | -
Folate Transport by ABCa11 | ATP [cytosol] + Folate [cytosol] + H2O [cytosol] => ADP [cytosol] + Folate [extracellular space] + H+ [cytosol] + phosphate [cytosol] | several | - | 911104.3.925_27.peg or 911104.3.926_27.peg or 911104.3.927_26.peg | -
Folate Transport via Proton Symport | Folate [extracellular space] + H+ [extracellular space] <=> Folate [cytosol] + H+ [cytosol] | several | - | - | -
Transport of L-Histidine by Y+ Transporter | L-histidine [cytosol] <=> L-histidine [extracellular space] | several | - | 911104.3.1930_16.peg | -
L histidine transport in via proton symport | H+ [extracellular space] + L-histidine [extracellular space] => H+ [cytosol] + L-histidine [cytosol] | several | - | - | -
magnesium transport via ABC system | ATP [cytosol] + H2O [cytosol] + magnesium [extracellular space] => ADP [cytosol] + H+ [cytosol] + magnesium [cytosol] + phosphate [cytosol] | several | 3.6.3.2 | - | -
magnesium transport in/out via permease (no H+) | magnesium [cytosol] <=> magnesium [extracellular space] | several | - | g.28337.CDS.1160 | -
D-ribose transport out via ABC system | ATP [cytosol] + H2O [cytosol] + D-ribose [cytosol] => ADP [cytosol] + H+ [cytosol] + phosphate [cytosol] + D-ribose [extracellular space] | several | - | unknown gene and g.28337.CDS.484 and unknown genes | -
D-ribose transport via ABC system | ATP [cytosol] + H2O [cytosol] + D-ribose [extracellular space] => ADP [cytosol] + H+ [cytosol] + phosphate [cytosol] + D-ribose [cytosol] | several | 3.6.3.17 | unknown genes and g.28337.CDS.484 | -